Path2Models BMID000000141278: Biosynthesis of type II polyketide products
Organism: Mesorhizobium opportunistum (strain LMG 24607 / HAMBI 3007 / WSM2075)
1 reaction and 7 genes.
The model assigns no subsystems; reactions are grouped by the KEGG pathway of their KEGG reaction, so a group may be only a fragment of its pathway. Arrows are two-way because the pipeline did not curate directions.

reaction | equation | compartment | EC | gene rule | PMID
FMNH2:NAD+ oxidoreductase | 2 H(+) + NADH(2-) + flavin mononucleotide <=> FMNH2 + NAD(+) | intracellular | 1.5.1.-, 1.5.1.29, 1.5.1.39, 1.5.1.41, 1.5.1.42 | Mesop_0269 or MetaCyc_GH56_105_MONOMER or MetaCyc_GH56_2934_MONOMER or MetaCyc_GH56_3150_MONOMER or MetaCyc_GH56_4780_MONOMER or MetaCyc_GH56_5087_MONOMER or MetaCyc_GH56_6046_MONOMER | -

Genes: Mesop_0269, MetaCyc_GH56_105_MONOMER, MetaCyc_GH56_2934_MONOMER, MetaCyc_GH56_3150_MONOMER, MetaCyc_GH56_4780_MONOMER, MetaCyc_GH56_5087_MONOMER, MetaCyc_GH56_6046_MONOMER